# Enzyme classification > EC_1 oxidoreductases > EC_1.8 oxidoreductase acting on sulfur group of donor

Organism: Durio zibethinus
Source: MapMan bin assignment (PLAZA 5.0)

Genes assigned to this bin (4):
- Duzib205G0063
- Duzib052G0161
- Duzib138G0733
- Duzib138G1277

Identifier: 50.1.8
Parent bin: Enzyme classification > EC_1 oxidoreductases
